CDP-diacylglycerol biosynthesis in Boseongicola aestuarii

Class: Phospholipid metabolism. Proteins placed by automatic annotation (unreviewed entries).

Sub-pathway: CDP-diacylglycerol from sn-glycerol 3-phosphate
Step 1 of 3: glycerol-3-phosphate 1-O-acyltransferase (EC 2.3.1.15). Genes: plsB (BOA8489_00886, A0A238IWC1)
  sn-glycerol 3-phosphate + an acyl-CoA = a 1-acyl-sn-glycero-3-phosphate + CoA [RHEA:15325]
